MetaCyc:L-tyrosine degradation I in Adiantum capillus-veneris
Subsystem of Model Exported from COBRA Toolbox (emilpaulitz/PCM), a genome-scale metabolic model of Adiantum capillus-veneris. It holds 3 reactions and 10 genes.

- alpha-Ketoglutarate, 2-Oxoglutarate + H+, proton + L-Tyrosine <-> Glutamate + 3-(4-Hydroxyphenyl)pyruvate in the chloroplast. L-tyrosine:2-oxoglutarate aminotransferase (EC 2.6.1.1, 2.6.1.9), no gene assigned.
- O2, oxygen + 3-(4-Hydroxyphenyl)pyruvate -> CO2, carbon dioxide + Homogentisate in the chloroplast. 4-hydroxyphenylpyruvate:oxygen oxidoreductase (hydroxylating,decarboxylating); 1.13.11.27, encoded by AT1G06570.
- 2 H+, proton + Fumarate + Acetoacetate -> H2O, water + 4-Fumarylacetoacetate in the chloroplast. 4-fumarylacetoacetate fumarylhydrolase (EC 3.7.1.2), encoded by GRMZM2G177937_T02.CDS or GRMZM2G177937_T01.CDS or GRMZM2G177937_T03.CDS or GRMZM2G088305_T01.CDS or GRMZM2G029566_T02.CDS or GRMZM2G093359_T02.CDS or GRMZM2G029566_T01.CDS or GRMZM2G093359_T01.CDS or GRMZM2G029566_T03.CDS. Evidence and GPR from Uniprot or BRENDA